1,6-anhydro-N-acetylmuramate degradation in Paracoccus sigandri

Class: Amino-sugar metabolism. Proteins placed by automatic annotation (unreviewed entries).

Member: anhydro-N-acetylmuramic acid kinase (EC 2.7.1.170). Genes: anmK (D3P05_12620, A0A419A5S3)
  1,6-anhydro-N-acetyl-beta-muramate + ATP + H2O = N-acetyl-D-muramate 6-phosphate + ADP + H(+) [RHEA:24952]
